One subsystem of Gut microbiome atlas model msp_1600, a genome-scale metabolic model of unclassified Porphyromonas (metagenomic species pangenome msp_1600): 8 reactions.
The model file names no subsystems; reactions are grouped by the subsystem or pathway that their identifiers have in BiGG, VMH, KEGG or MetaCyc, so a group may be only a fragment of its pathway.

1. D-Glucitol:NAD+ 2-oxidoreductase, EC 1.1.1.14, 1.1.1.15
   NAD + Sorbitol ⇌ NADH + H+ + D-Fructose  (cytosol)

2. Protein-N(pai)-phosphohistidine:sugar N(pai)-phosphotransferase, EC 2.7.1.69
   H+ + D-Fructose + Protein N-pros-phosphohistidine → D-fructose-1-phosphate + Protein histidine  (cytosol)

3. D-Fructose 1-phosphate D-glyceraldehyde-3-phosphate-lyase, EC 4.1.2.13
   D-fructose-1-phosphate → Glycerone-phosphate + D-Glyceraldehyde  (cytosol)

4. L-Rhamnulose-1-phosphate lactaldehyde-lyase, EC 4.1.2.19
   L-Rhamnulose 1-phosphate ⇌ Glycerone-phosphate + L-Lactaldehyde  (cytosol)

5. D-Mannose 6-phosphate 1,6-phosphomutase, EC 5.4.2.8
   D-mannose-6-phosphate ⇌ D-Mannose1-phosphate  (cytosol)

6. GTP:alpha-D-mannose-1-phosphate guanylyltransferase, EC 2.7.7.13
   GTP + D-Mannose1-phosphate ⇌ PPi + GDP-mannose  (cytosol)

7. GDPmannose 4,6-hydro-lyase, EC 4.2.1.47
   GDP-mannose → H2O + GDP-4-dehydro-D-rhamnose  (cytosol)

8. GDP-L-fucose:NADP+ 4-oxidoreductase (3,5-epimerizing), EC 1.1.1.271
   NADPH + H+ + GDP-4-dehydro-D-rhamnose → NADP + GDP-L-fucose  (cytosol)

Subsystem: Fructose and mannose metabolism